Pathway: Glycine, serine and threonine metabolism - Mesorhizobium jarvisii
KEGG pathway mjr00260
Organism: Mesorhizobium jarvisii (Prokaryotes > Bacteria > Alphaproteobacteria > Mesorhizobium)
Genes are placed on KEGG's reference pathway by orthology. The organism may not use every step.
Class: Metabolism > Amino acid metabolism

## Threonine biosynthesis, aspartate => homoserine => threonine (module M00018, complete in this genome)
Step 1: L-Aspartate => 4-Phospho-L-aspartate. ATP + L-Aspartate <=> ADP + 4-Phospho-L-aspartate (R00480, EC 2.7.2.4). Catalysed by aspartate kinase: EB229_08450.
Step 2: 4-Phospho-L-aspartate => L-Aspartate 4-semialdehyde. L-Aspartate 4-semialdehyde + Orthophosphate + NADP+ <=> 4-Phospho-L-aspartate + NADPH + H+ (R02291, EC 1.2.1.11). Catalysed by aspartate-semialdehyde dehydrogenase: EB229_04880.
Step 3: L-Aspartate 4-semialdehyde <=> L-Homoserine. L-Homoserine + NAD+ <=> L-Aspartate 4-semialdehyde + NADH + H+ (R01773, EC 1.1.1.3). Catalysed by homoserine dehydrogenase: EB229_21030. Alternatively: L-Homoserine + NADP+ <=> L-Aspartate 4-semialdehyde + NADPH + H+ (R01775, EC 1.1.1.3). Catalysed by homoserine dehydrogenase: EB229_21030.
Step 4: L-Homoserine => O-Phospho-L-homoserine. ATP + L-Homoserine <=> ADP + O-Phospho-L-homoserine (R01771, EC 2.7.1.39). Catalysed by homoserine kinase type II: EB229_28680.
Step 5: O-Phospho-L-homoserine => L-Threonine. O-Phospho-L-homoserine + H2O <=> L-Threonine + Orthophosphate (R01466, EC 4.2.3.1). Catalysed by threonine synthase: EB229_28620, EB229_34585.

## Betaine degradation, bacteria, betaine => pyruvate (module M00975, complete in this genome)
Step 1: Betaine => N,N-Dimethylglycine. Betaine + NADH + H+ + Oxygen <=> N,N-Dimethylglycine + NAD+ + Formaldehyde + H2O (R13016, EC 1.14.13.251). Catalysed by glycine betaine monooxygenase A: EB229_01975; glycine betaine monooxygenase B: EB229_01980.
Step 2: N,N-Dimethylglycine => Sarcosine. N,N-Dimethylglycine + Tetrahydrofolate + Electron-transferring flavoprotein <=> Sarcosine + 5,10-Methylenetetrahydrofolate + Reduced electron-transferring flavoprotein (R01565, EC 1.5.8.4). Catalysed by dimethylglycine dehydrogenase: EB229_01390, EB229_12225, EB229_18325, EB229_18850, EB229_19775, EB229_20045, EB229_30760.
Step 3: Sarcosine => Glycine. Sarcosine + H2O + Oxygen <=> Glycine + Formaldehyde + Hydrogen peroxide (R00610, EC 1.5.3.1). Catalysed by sarcosine oxidase, subunit alpha: EB229_01405, EB229_09600, EB229_30790; sarcosine oxidase, subunit beta: EB229_01395, EB229_09585, EB229_30780; sarcosine oxidase, subunit delta: EB229_01400, EB229_09595, EB229_30785; sarcosine oxidase, subunit gamma: EB229_01410, soxG (EB229_09605), EB229_30795. Alternatively: Sarcosine + Tetrahydrofolate + Oxygen <=> Glycine + 5,10-Methylenetetrahydrofolate + Hydrogen peroxide (R12967, EC 1.5.3.24). Catalysed by sarcosine oxidase, subunit alpha: EB229_01405, EB229_09600, EB229_30790; sarcosine oxidase, subunit beta: EB229_01395, EB229_09585, EB229_30780; sarcosine oxidase, subunit delta: EB229_01400, EB229_09595, EB229_30785; sarcosine oxidase, subunit gamma: EB229_01410, soxG, EB229_30795.
Step 4: Glycine <=> L-Serine. 5,10-Methylenetetrahydrofolate + Glycine + H2O <=> Tetrahydrofolate + L-Serine (R00945, EC 2.1.2.1). Catalysed by glycine hydroxymethyltransferase: EB229_25655, EB229_32345.
Step 5: L-Serine => Pyruvate. L-Serine <=> Pyruvate + Ammonia (R00220, EC 4.3.1.17, 4.3.1.19). Catalysed by L-serine dehydratase: EB229_22345; threonine dehydratase: EB229_04020, EB229_08150, ilvA (EB229_24215), EB229_28225, eutB (EB229_30520).

## Ectoine biosynthesis, aspartate => ectoine (module M00033, complete in this genome)
Step 1: L-Aspartate => 4-Phospho-L-aspartate. Reaction R00480 (EB229_08450), as in step 1 of module M00018.
Step 2: 4-Phospho-L-aspartate => L-Aspartate 4-semialdehyde. Reaction R02291 (EB229_04880), as in step 2 of module M00018.
Step 3: L-Aspartate 4-semialdehyde => L-2,4-Diaminobutanoate. L-Glutamate + L-Aspartate 4-semialdehyde <=> 2-Oxoglutarate + L-2,4-Diaminobutanoate (R06977, EC 2.6.1.76). Catalysed by diaminobutyrate-2-oxoglutarate transaminase: ectB (EB229_31960), ectB (EB229_32730), ectB (EB229_32890), ectB (EB229_32970); L-2,4-diaminobutyrate transaminase: EB229_30565, EB229_32395, EB229_32755.
Step 4: L-2,4-Diaminobutanoate => N(gamma)-Acetyldiaminobutyrate. L-2,4-Diaminobutanoate + Acetyl-CoA <=> N(gamma)-Acetyldiaminobutyrate + CoA (R06978, EC 2.3.1.178). Catalysed by L-2,4-diaminobutyric acid acetyltransferase: ectA (EB229_31955).
Step 5: N(gamma)-Acetyldiaminobutyrate => Ectoine. N(gamma)-Acetyldiaminobutyrate <=> H2O + Ectoine (R06979, EC 4.2.1.108). Catalysed by L-ectoine synthase: EB229_31965.

## Ectoine degradation, ectoine => aspartate (module M00919, complete in this genome)
Step 1: Ectoine => N(alpha)-Acetyl-L-2,4-diaminobutyrate. Ectoine + H2O <=> N(alpha)-Acetyl-L-2,4-diaminobutyrate (R09800, EC 3.5.4.44). Catalysed by ectoine hydrolase: EB229_24905, doeA (EB229_30510), doeA (EB229_32010), EB229_32765.
Step 2: N(alpha)-Acetyl-L-2,4-diaminobutyrate => L-2,4-Diaminobutanoate. N(alpha)-Acetyl-L-2,4-diaminobutyrate + H2O <=> L-2,4-Diaminobutanoate + Acetate (R09801, EC 3.5.1.125). Catalysed by N2-acetyl-L-2,4-diaminobutanoate deacetylase: doeB (EB229_30505), doeB (EB229_32015), EB229_32460.
Step 3: L-2,4-Diaminobutanoate => L-Aspartate 4-semialdehyde. Reaction R06977 (ectB, EB229_30565, EB229_32395, EB229_32755), as in step 3 of module M00033.
Step 4: L-Aspartate 4-semialdehyde => L-Aspartate. L-Aspartate 4-semialdehyde + NAD+ + H2O <=> L-Aspartate + NADH + H+ (R09805, EC 1.2.1.-). Catalysed by aspartate-semialdehyde dehydrogenase: EB229_30560, EB229_32760.

## Serine biosynthesis, glycerate-3P => serine (module M00020, complete in this genome)
Step 1: 3-Phospho-D-glycerate <=> 3-Phosphonooxypyruvate. 3-Phospho-D-glycerate + NAD+ <=> 3-Phosphonooxypyruvate + NADH + H+ (R01513, EC 1.1.1.95). Catalysed by D-3-phosphoglycerate dehydrogenase / 2-oxoglutarate reductase: EB229_06680, EB229_08775, EB229_29850.
Step 2: 3-Phosphonooxypyruvate <=> O-Phospho-L-serine. O-Phospho-L-serine + 2-Oxoglutarate <=> 3-Phosphonooxypyruvate + L-Glutamate (R04173, EC 2.6.1.52). Catalysed by phosphoserine aminotransferase: EB229_06675.
Step 3: O-Phospho-L-serine => L-Serine. O-Phospho-L-serine + H2O <=> L-Serine + Orthophosphate (R00582, EC 3.1.3.3). Catalysed by phosphoserine phosphatase: serB (EB229_19150).

## Betaine biosynthesis, choline => betaine (module M00555, complete in this genome)
Step 1: Choline => Betaine aldehyde. Choline + Acceptor <=> Betaine aldehyde + Reduced acceptor (R01025, EC 1.1.99.1). Catalysed by choline dehydrogenase: betA (EB229_28230).
Step 2: Betaine aldehyde => Betaine. Betaine aldehyde + NAD+ + H2O <=> Betaine + NADH + 2 H+ (R02565, EC 1.2.1.8). Catalysed by betaine-aldehyde dehydrogenase: EB229_28235. Alternatively: Betaine aldehyde + NADP+ + H2O <=> Betaine + NADPH + 2 H+ (R02566, EC 1.2.1.8). Catalysed by betaine-aldehyde dehydrogenase: EB229_28235.

## Glycine cleavage system (module M00621, complete in this genome)
Step 1: Glycine + Lipoylprotein <=> [Protein]-S8-aminomethyldihydrolipoyllysine + CO2 (R03425, EC 1.4.4.2). Catalysed by glycine cleavage system P protein (glycine dehydrogenase): gcvP (EB229_21225).
Step 2: [Protein]-S8-aminomethyldihydrolipoyllysine + Tetrahydrofolate <=> Dihydrolipoylprotein + 5,10-Methylenetetrahydrofolate + Ammonia (R04125, EC 2.1.2.10). Catalysed by glycine cleavage system T protein (aminomethyltransferase): EB229_03445, gcvT (EB229_21235).
Step 3: Dihydrolipoylprotein => Lipoylprotein. Dihydrolipoylprotein + NAD+ <=> Lipoylprotein + NADH + H+ (R03815, EC 1.8.1.4). Catalysed by dihydrolipoyl dehydrogenase: lpdA (EB229_04570), EB229_05230, lpdA (EB229_23300).
Step 4: From the substrate of step 2: Glycine + Tetrahydrofolate => Ammonia + 5,10-Methylenetetrahydrofolate. Glycine + Tetrahydrofolate + NAD+ <=> 5,10-Methylenetetrahydrofolate + Ammonia + CO2 + NADH + H+ (R01221, EC 1.4.1.27). Catalysed by glycine cleavage system P protein (glycine dehydrogenase): gcvP; dihydrolipoyl dehydrogenase: lpdA, EB229_05230; glycine cleavage system T protein (aminomethyltransferase): EB229_03445, gcvT; glycine cleavage system H protein: gcvH (EB229_21230).

## Cysteine biosynthesis, homocysteine + serine => cysteine (module M00338, complete in this genome)
Step 1: L-Serine + L-Homocysteine => L-Cystathionine. L-Serine + L-Homocysteine <=> L-Cystathionine + H2O (R01290, EC 4.2.1.22). Catalysed by cystathionine beta-synthase: EB229_04385.
Step 2: L-Cystathionine <=> L-Cysteine. L-Cystathionine + H2O <=> L-Cysteine + Ammonia + 2-Oxobutanoate (R01001, EC 4.4.1.1). Catalysed by cystathionine gamma-lyase: EB229_04390, EB229_18665.

## Further reactions
  5-Hydroxyectoine <=> (2S,3S)-2-Acetamido-3-hydroxy-4-aminobutyrate. 5-Hydroxyectoine + H2O <=> (2S,3S)-2-Acetamido-3-hydroxy-4-aminobutyrate (R13638, EC 3.5.4.44). Catalysed by ectoine hydrolase: EB229_24905, doeA, EB229_32765.
  (2S,3S)-2-Acetamido-3-hydroxy-4-aminobutyrate => 4-Amino-L-allothreonine. (2S,3S)-2-Acetamido-3-hydroxy-4-aminobutyrate + H2O <=> 4-Amino-L-allothreonine + Acetate (R13639, EC 3.5.1.125). Catalysed by N2-acetyl-L-2,4-diaminobutanoate deacetylase: doeB, EB229_32460.
  L-Threonine <=> Glycine. L-Threonine <=> Glycine + Acetaldehyde (R00751, EC 4.1.2.48). Catalysed by threonine aldolase: EB229_09885.
  Sarcosine => Betaine. 2 S-Adenosyl-L-methionine + Sarcosine <=> 2 S-Adenosyl-L-homocysteine + Betaine (R10061, EC 2.1.1.157). Catalysed by sarcosine/dimethylglycine N-methyltransferase: EB229_14570.
  Glycine <=> L-2-Amino-3-oxobutanoic acid. Acetyl-CoA + Glycine <=> CoA + L-2-Amino-3-oxobutanoic acid (R00371, EC 2.3.1.29). Catalysed by glycine C-acetyltransferase: EB229_26105.
  Aminoacetone => Methylglyoxal. Aminoacetone + H2O + Oxygen <=> Methylglyoxal + Ammonia + Hydrogen peroxide (R02529, EC 1.4.3.4). Catalysed by monoamine oxidase: EB229_07510.
  Glycine <=> Glyoxylate. Glycine + 2-Oxoglutarate <=> Glyoxylate + L-Glutamate (R00372, EC 2.6.1.44). Catalysed by alanine-glyoxylate transaminase / serine-glyoxylate transaminase / serine-pyruvate transaminase: EB229_19630.
  Glycine => 5-Aminolevulinate. Succinyl-CoA + Glycine <=> 5-Aminolevulinate + CoA + CO2 (R00830, EC 2.3.1.37). Catalysed by 5-aminolevulinate synthase: hemA (EB229_15235), hemA (EB229_33975).
  Glycine <=> L-Allothreonine. L-Allothreonine <=> Glycine + Acetaldehyde (R06171, EC 4.1.2.48). Catalysed by threonine aldolase: EB229_09885.
  L-Threonine => 2-Oxobutanoate. L-Threonine <=> 2-Oxobutanoate + Ammonia (R00996, EC 4.3.1.19). Catalysed by threonine dehydratase: EB229_04020, EB229_08150, ilvA, EB229_28225, eutB.
  L-Threonine => L-2-Amino-3-oxobutanoic acid. L-Threonine + NAD+ <=> L-2-Amino-3-oxobutanoic acid + NADH + H+ (R01465, EC 1.1.1.103). Catalysed by threonine 3-dehydrogenase: EB229_26100.
  L-Serine <=> Hydroxypyruvate. L-Serine + Pyruvate <=> Hydroxypyruvate + L-Alanine (R00585, EC 2.6.1.51). Catalysed by alanine-glyoxylate transaminase / serine-glyoxylate transaminase / serine-pyruvate transaminase: EB229_19630.
  L-Serine <=> Glycine. L-Serine + Glyoxylate <=> Hydroxypyruvate + Glycine (R00588, EC 2.6.1.45). Catalysed by alanine-glyoxylate transaminase / serine-glyoxylate transaminase / serine-pyruvate transaminase: EB229_19630.
  L-Serine <=> D-Serine (R00589, EC 5.1.1.10). Catalysed by amino-acid racemase: EB229_06065.
  L-Serine => L-Cysteine. L-Serine + Hydrogen sulfide <=> L-Cysteine + H2O (R00891, EC 4.2.1.22). Catalysed by cystathionine beta-synthase: EB229_04385.
  L-Serine => Phosphatidylserine. CDP-diacylglycerol + L-Serine <=> CMP + Phosphatidylserine (R01800, EC 2.7.8.8). Catalysed by CDP-diacylglycerol---serine O-phosphatidyltransferase: EB229_27405.
  L-Serine => L-Tryptophan. L-Serine + Indoleglycerol phosphate <=> L-Tryptophan + D-Glyceraldehyde 3-phosphate + H2O (R02722, EC 4.2.1.20). Catalysed by tryptophan synthase alpha chain: EB229_02100; tryptophan synthase beta chain: trpB (EB229_02105).
  D-Glycerate <=> Hydroxypyruvate. D-Glycerate + NAD+ <=> Hydroxypyruvate + NADH + H+ (R01388, EC 1.1.1.81). Catalysed by glyoxylate/hydroxypyruvate reductase: EB229_00355, EB229_13435.
  D-Glycerate <=> Hydroxypyruvate. D-Glycerate + NADP+ <=> Hydroxypyruvate + NADPH + H+ (R01392, EC 1.1.1.79, 1.1.1.81). Catalysed by glyoxylate/hydroxypyruvate reductase: EB229_00355, EB229_13435.
  D-Glycerate => 2-Phospho-D-glycerate. D-Glycerate + ATP <=> 2-Phospho-D-glycerate + ADP (R08572, EC 2.7.1.165). Catalysed by glycerate 2-kinase: EB229_01790.
  2-Phospho-D-glycerate <=> 3-Phospho-D-glycerate (R01518, EC 5.4.2.11). Catalysed by 2,3-bisphosphoglycerate-dependent phosphoglycerate mutase: EB229_03830.

## Modules complete in this genome
  Serine biosynthesis, glycerate-3P => serine (M00020)
  Ectoine biosynthesis, aspartate => ectoine (M00033)
  Cysteine biosynthesis, homocysteine + serine => cysteine (M00338)
  Threonine biosynthesis, aspartate => homoserine => threonine (M00018)
  Betaine biosynthesis, choline => betaine (M00555)
  Glycine cleavage system (M00621)
  Betaine degradation, bacteria, betaine => pyruvate (M00975)
  Ectoine degradation, ectoine => aspartate (M00919)
